Regulon: Manes.11G013700 targets (part 1 of 2)
Species: Manihot esculenta
Database: PlantRegMap
Method: promoter scan with the factor's binding motif, no further support

Genes with the motif in their promoter (2160):
Manes.S096500, Manes.13G063400, Manes.12G094300, Manes.13G040600, Manes.17G104200, Manes.S086400, Manes.18G016200, Manes.14G082000, Manes.08G077400, Manes.12G080800, Manes.06G046100, Manes.17G092600, Manes.06G109000, Manes.01G090900, Manes.02G067300, Manes.08G059900, Manes.15G008700, Manes.04G031100, Manes.S016700, Manes.06G178500, Manes.06G131300, Manes.12G124600, Manes.01G099600, Manes.10G135000, Manes.16G133300,
Manes.14G024400, Manes.12G139300, Manes.14G022600, Manes.01G256300, Manes.01G020000, Manes.06G035600, Manes.02G094400, Manes.16G065100, Manes.14G103500, Manes.08G006900, Manes.08G162000, Manes.11G075200, Manes.18G095100, Manes.10G132600, Manes.10G025900, Manes.12G064200, Manes.15G082500, Manes.02G193800, Manes.08G073400, Manes.01G099100, Manes.02G010500, Manes.08G155800, Manes.S068500, Manes.02G017400, Manes.15G156000,
Manes.07G123100, Manes.07G011800, Manes.03G143500, Manes.14G087500, Manes.18G003200, Manes.10G069300, Manes.01G013500, Manes.05G097000, Manes.03G099400, Manes.07G095100, Manes.17G014000, Manes.09G120500, Manes.05G063900, Manes.06G022800, Manes.01G196200, Manes.17G043600, Manes.15G059700, Manes.04G101000, Manes.03G190100, Manes.S073000, Manes.01G229100, Manes.16G134500, Manes.10G016900, Manes.03G038000, Manes.15G153500,
Manes.02G119000, Manes.02G213000, Manes.02G164800, Manes.03G171000, Manes.05G025100, Manes.02G127100, Manes.09G090100, Manes.12G034400, Manes.01G203300, Manes.14G004700, Manes.15G016000, Manes.01G196900, Manes.01G055100, Manes.12G151100, Manes.16G110600, Manes.13G076500, Manes.12G008800, Manes.11G118000, Manes.01G261900, Manes.16G087400, Manes.13G032300, Manes.08G001800, Manes.01G192200, Manes.12G108500, Manes.03G134100,
Manes.07G006200, Manes.08G138700, Manes.17G010700, Manes.04G144100, Manes.09G169200, Manes.01G093800, Manes.17G005700, Manes.01G132500, Manes.13G033200, Manes.01G079600, Manes.11G078000, Manes.07G073000, Manes.01G093400, Manes.12G030900, Manes.S017600, Manes.09G080500, Manes.14G105500, Manes.04G052500, Manes.07G112200, Manes.02G131800, Manes.08G143900, Manes.03G113900, Manes.16G030700, Manes.11G160800, Manes.05G048100,
Manes.04G157600, Manes.01G257300, Manes.09G161100, Manes.08G059500, Manes.18G123200, Manes.15G124900, Manes.09G118700, Manes.03G022600, Manes.01G121300, Manes.09G109000, Manes.05G005100, Manes.16G075800, Manes.18G052700, Manes.12G136800, Manes.16G115600, Manes.05G171700, Manes.16G098600, Manes.07G114800, Manes.14G037900, Manes.01G113200, Manes.14G002800, Manes.18G108100, Manes.11G100100, Manes.12G007600, Manes.02G125900,
Manes.06G029000, Manes.03G015700, Manes.05G129800, Manes.03G176000, Manes.10G028300, Manes.01G263700, Manes.08G030000, Manes.12G047000, Manes.07G102200, Manes.15G100600, Manes.09G088600, Manes.08G104800, Manes.01G094500, Manes.04G034800, Manes.11G081300, Manes.04G067000, Manes.09G002200, Manes.01G192100, Manes.15G042400, Manes.12G047800, Manes.S015700, Manes.17G006700, Manes.10G140600, Manes.17G092800, Manes.18G026600,
Manes.01G105900, Manes.01G037600, Manes.15G119800, Manes.08G128700, Manes.01G051500, Manes.14G068200, Manes.09G122900, Manes.07G039000, Manes.05G038300, Manes.16G013300, Manes.04G101900, Manes.08G029500, Manes.01G267300, Manes.17G040400, Manes.S033600, Manes.11G124100, Manes.14G174400, Manes.18G060500, Manes.03G134200, Manes.13G016400, Manes.S078700, Manes.05G042900, Manes.01G020600, Manes.11G164500, Manes.18G073600,
Manes.05G178200, Manes.13G004700, Manes.08G158000, Manes.07G033500, Manes.02G093100, Manes.15G047200, Manes.03G147800, Manes.08G044300, Manes.05G077300, Manes.06G118500, Manes.03G032900, Manes.01G260300, Manes.05G152500, Manes.01G224200, Manes.13G132100, Manes.08G129500, Manes.07G132400, Manes.01G018000, Manes.17G020800, Manes.S020700, Manes.08G105400, Manes.05G065000, Manes.02G091000, Manes.05G096500, Manes.15G029200,
Manes.11G134100, Manes.17G054000, Manes.05G169900, Manes.11G066300, Manes.11G111600, Manes.08G138600, Manes.01G260400, Manes.11G084600, Manes.06G139300, Manes.01G208900, Manes.18G065700, Manes.01G210100, Manes.15G177600, Manes.16G125500, Manes.03G096200, Manes.03G052900, Manes.17G109900, Manes.13G010100, Manes.06G089600, Manes.06G117100, Manes.16G024000, Manes.18G014600, Manes.07G099600, Manes.07G090900, Manes.S086600,
Manes.16G119100, Manes.09G150700, Manes.13G009800, Manes.01G128800, Manes.16G042700, Manes.01G023300, Manes.05G200900, Manes.12G106500, Manes.08G163000, Manes.04G041800, Manes.11G068800, Manes.07G011500, Manes.11G108400, Manes.14G022700, Manes.11G019800, Manes.10G146100, Manes.11G139900, Manes.12G034200, Manes.17G001400, Manes.03G013100, Manes.01G037300, Manes.05G143500, Manes.11G014100, Manes.01G029000, Manes.02G130400,
Manes.03G137200, Manes.13G018100, Manes.13G049100, Manes.09G031800, Manes.03G000400, Manes.02G116100, Manes.17G076600, Manes.01G015400, Manes.07G043300, Manes.S077500, Manes.02G091100, Manes.14G150700, Manes.05G067500, Manes.09G113300, Manes.05G011200, Manes.03G055000, Manes.15G189000, Manes.13G044100, Manes.S081200, Manes.18G026200, Manes.04G106200, Manes.03G018400, Manes.14G075000, Manes.01G077300, Manes.12G146400,
Manes.01G044800, Manes.06G039700, Manes.01G122300, Manes.11G104400, Manes.17G019000, Manes.11G067500, Manes.03G073100, Manes.04G136400, Manes.11G112500, Manes.01G027100, Manes.12G009500, Manes.18G051900, Manes.S107800, Manes.09G102900, Manes.09G059400, Manes.11G127000, Manes.09G047600, Manes.14G116800, Manes.08G102300, Manes.02G017600, Manes.14G012000, Manes.03G040900, Manes.08G090400, Manes.01G077000, Manes.05G180900,
Manes.01G228300, Manes.12G148000, Manes.17G114500, Manes.09G076500, Manes.15G183300, Manes.11G116000, Manes.14G174000, Manes.03G117900, Manes.10G142600, Manes.01G097600, Manes.11G003400, Manes.01G125000, Manes.03G135600, Manes.03G155400, Manes.02G127300, Manes.02G148100, Manes.15G073300, Manes.02G193600, Manes.10G050900, Manes.05G116400, Manes.09G151200, Manes.16G069500, Manes.14G167800, Manes.11G088200, Manes.14G121400,
Manes.17G006400, Manes.15G185400, Manes.14G009900, Manes.03G020000, Manes.14G118600, Manes.09G006000, Manes.06G015000, Manes.04G096400, Manes.06G007600, Manes.16G116900, Manes.17G039500, Manes.12G118500, Manes.08G058900, Manes.04G109900, Manes.14G028600, Manes.05G019300, Manes.01G219900, Manes.14G142900, Manes.18G007200, Manes.04G112200, Manes.01G029400, Manes.01G187700, Manes.09G071900, Manes.11G007500, Manes.12G019700,
Manes.15G079100, Manes.03G110700, Manes.18G070300, Manes.06G070600, Manes.16G044900, Manes.16G001800, Manes.04G154200, Manes.06G035100, Manes.15G143800, Manes.06G072300, Manes.01G229200, Manes.15G040400, Manes.06G027500, Manes.06G178200, Manes.14G042100, Manes.15G135500, Manes.11G083900, Manes.03G039700, Manes.04G027800, Manes.08G141800, Manes.15G045800, Manes.14G096800, Manes.03G170300, Manes.16G108700, Manes.S054900,
Manes.01G153800, Manes.16G094100, Manes.09G133900, Manes.14G031900, Manes.12G156800, Manes.17G120500, Manes.08G092700, Manes.03G061000, Manes.08G010000, Manes.18G063600, Manes.03G039800, Manes.13G006200, Manes.11G057100, Manes.02G174600, Manes.07G002600, Manes.11G087500, Manes.16G083500, Manes.12G111400, Manes.09G077900, Manes.05G053000, Manes.16G051700, Manes.12G156100, Manes.09G093300, Manes.05G142800, Manes.07G018400,
Manes.10G118900, Manes.S090600, Manes.11G160300, Manes.01G177300, Manes.15G006000, Manes.02G070500, Manes.09G118100, Manes.11G101200, Manes.01G214300, Manes.03G097400, Manes.16G088000, Manes.03G117000, Manes.15G152700, Manes.08G150500, Manes.17G052800, Manes.09G025400, Manes.03G064500, Manes.05G092400, Manes.13G151100, Manes.08G093400, Manes.S090200, Manes.09G107100, Manes.12G130300, Manes.10G067100, Manes.11G004300,
Manes.08G111300, Manes.18G092400, Manes.03G033800, Manes.12G128200, Manes.18G015900, Manes.01G148900, Manes.14G071200, Manes.04G144200, Manes.15G014500, Manes.14G132400, Manes.03G159600, Manes.02G138500, Manes.02G188300, Manes.16G041000, Manes.10G043100, Manes.15G110000, Manes.01G071500, Manes.16G031900, Manes.14G018200, Manes.01G157300, Manes.01G234200, Manes.17G107900, Manes.01G217100, Manes.18G057700, Manes.06G084200,
Manes.13G102000, Manes.02G059700, Manes.01G055300, Manes.05G068900, Manes.03G036100, Manes.06G177900, Manes.17G081400, Manes.18G021600, Manes.01G029700, Manes.03G207300, Manes.01G031900, Manes.01G246400, Manes.03G035400, Manes.04G123300, Manes.16G083800, Manes.11G006100, Manes.05G198400, Manes.14G129500, Manes.04G086100, Manes.17G035200, Manes.13G081300, Manes.07G128000, Manes.17G119500, Manes.01G099900, Manes.09G074600,
Manes.01G158900, Manes.07G062700, Manes.15G063200, Manes.16G136400, Manes.14G063600, Manes.07G060000, Manes.01G135300, Manes.07G049800, Manes.11G033400, Manes.15G141100, Manes.08G021300, Manes.15G105600, Manes.09G091000, Manes.06G095700, Manes.06G103100, Manes.14G035900, Manes.10G135900, Manes.09G040700, Manes.08G001400, Manes.02G164000, Manes.03G121500, Manes.18G066700, Manes.01G192500, Manes.04G121000, Manes.18G117100,
Manes.10G080100, Manes.09G000700, Manes.12G047500, Manes.14G052100, Manes.03G053400, Manes.16G137000, Manes.18G002000, Manes.09G068200, Manes.06G061500, Manes.02G223500, Manes.05G076700, Manes.05G138900, Manes.06G051100, Manes.15G041100, Manes.14G034200, Manes.02G098000, Manes.03G052100, Manes.10G132000, Manes.01G080300, Manes.07G131300, Manes.14G150500, Manes.06G147500, Manes.07G043400, Manes.09G081700, Manes.15G007300,
Manes.01G017100, Manes.05G025800, Manes.09G048400, Manes.18G052200, Manes.01G133800, Manes.02G178600, Manes.12G058800, Manes.18G094200, Manes.10G134800, Manes.07G046500, Manes.16G027800, Manes.15G098400, Manes.02G067200, Manes.01G181300, Manes.09G041500, Manes.01G253000, Manes.11G127100, Manes.02G002900, Manes.18G118500, Manes.02G115300, Manes.01G056900, Manes.18G002900, Manes.S046000, Manes.14G054300, Manes.13G034500,
Manes.16G122900, Manes.02G057800, Manes.12G099700, Manes.S045800, Manes.17G065400, Manes.02G144000, Manes.16G107300, Manes.09G159600, Manes.17G047400, Manes.06G173700, Manes.11G154700, Manes.06G071700, Manes.12G008400, Manes.05G061800, Manes.08G166500, Manes.08G064700, Manes.02G082300, Manes.01G122400, Manes.10G117100, Manes.01G146700, Manes.11G162900, Manes.08G089500, Manes.16G027100, Manes.12G059800, Manes.11G159900,
Manes.09G038600, Manes.08G159600, Manes.09G100800, Manes.08G051400, Manes.10G042700, Manes.09G030300, Manes.05G142900, Manes.02G173500, Manes.07G034000, Manes.05G060100, Manes.05G059000, Manes.09G170800, Manes.S099600, Manes.01G186900, Manes.14G024500, Manes.02G207900, Manes.01G177100, Manes.04G028700, Manes.01G071100, Manes.02G213500, Manes.07G049200, Manes.13G065800, Manes.14G001100, Manes.18G139200, Manes.15G008500,
Manes.04G127100, Manes.12G023100, Manes.11G029500, Manes.08G170100, Manes.01G013300, Manes.07G056100, Manes.15G159600, Manes.03G071400, Manes.14G147800, Manes.17G065200, Manes.03G211200, Manes.12G144400, Manes.01G103200, Manes.15G150800, Manes.11G073100, Manes.15G062200, Manes.07G120000, Manes.S108200, Manes.01G182300, Manes.16G033300, Manes.13G020900, Manes.03G102600, Manes.01G275100, Manes.09G063700, Manes.03G188100,
Manes.15G133900, Manes.01G031300, Manes.10G036400, Manes.05G205600, Manes.10G050100, Manes.09G084200, Manes.06G090300, Manes.01G161500, Manes.08G033200, Manes.13G120800, Manes.01G234900, Manes.11G057800, Manes.02G094500, Manes.04G137600, Manes.18G053800, Manes.10G116800, Manes.15G043100, Manes.11G162400, Manes.14G073800, Manes.10G130500, Manes.01G162800, Manes.18G065500, Manes.02G013800, Manes.03G139600, Manes.15G087200,
Manes.08G059700, Manes.02G144900, Manes.06G025500, Manes.17G063100, Manes.12G056000, Manes.13G015200, Manes.18G049500, Manes.04G123500, Manes.15G070600, Manes.01G249200, Manes.04G061200, Manes.04G166000, Manes.05G177200, Manes.01G270800, Manes.06G156200, Manes.15G060300, Manes.01G064200, Manes.05G185600, Manes.05G158800, Manes.16G113400, Manes.09G035000, Manes.01G089600, Manes.04G062800, Manes.06G048700, Manes.12G044600,
Manes.09G041700, Manes.13G077600, Manes.05G165900, Manes.06G135000, Manes.08G160300, Manes.02G027000, Manes.11G105600, Manes.12G072300, Manes.02G155200, Manes.15G110300, Manes.05G002800, Manes.16G045800, Manes.S108300, Manes.11G123800, Manes.09G018000, Manes.01G041300, Manes.03G131800, Manes.03G028400, Manes.05G130400, Manes.06G021300, Manes.09G110900, Manes.10G151600, Manes.15G081100, Manes.15G067300, Manes.02G195800,
Manes.13G090900, Manes.02G126400, Manes.15G045400, Manes.14G174500, Manes.06G121300, Manes.15G099000, Manes.04G094600, Manes.03G201100, Manes.17G055100, Manes.01G046200, Manes.06G110900, Manes.14G064000, Manes.S020000, Manes.02G084700, Manes.12G123100, Manes.12G125700, Manes.16G000700, Manes.01G167200, Manes.08G042900, Manes.16G073200, Manes.02G067100, Manes.01G128400, Manes.03G043600, Manes.09G106200, Manes.08G013300,
Manes.08G100000, Manes.14G008400, Manes.13G055800, Manes.02G004000, Manes.01G056800, Manes.11G148600, Manes.12G068900, Manes.08G061500, Manes.12G120100, Manes.13G038100, Manes.06G073400, Manes.18G119700, Manes.05G039100, Manes.18G011600, Manes.09G097200, Manes.15G113000, Manes.02G076000, Manes.03G139100, Manes.15G151500, Manes.01G065100, Manes.12G134800, Manes.02G113700, Manes.05G018300, Manes.01G148100, Manes.17G080600,
Manes.07G058400, Manes.05G093200, Manes.03G142900, Manes.14G168500, Manes.03G059600, Manes.12G073000, Manes.02G203200, Manes.02G045300, Manes.09G090300, Manes.01G102000, Manes.03G104300, Manes.04G059200, Manes.06G119200, Manes.08G173500, Manes.15G165900, Manes.18G046200, Manes.04G084900, Manes.10G133500, Manes.09G008300, Manes.08G062200, Manes.03G160200, Manes.01G247600, Manes.12G127400, Manes.18G139100, Manes.06G045900,
Manes.13G052000, Manes.06G129400, Manes.01G080600, Manes.09G042800, Manes.03G136600, Manes.11G123900, Manes.01G203600, Manes.02G189100, Manes.01G240900, Manes.01G047800, Manes.12G092100, Manes.02G216700, Manes.06G174200, Manes.12G126200, Manes.01G265800, Manes.13G091500, Manes.04G020900, Manes.11G089900, Manes.07G020700, Manes.11G028600, Manes.15G191800, Manes.04G074800, Manes.S092600, Manes.05G204400, Manes.05G034900,
Manes.18G114000, Manes.12G113100, Manes.01G123000, Manes.04G129000, Manes.09G025300, Manes.03G159000, Manes.05G084000, Manes.16G113200, Manes.01G253800, Manes.12G035400, Manes.17G096100, Manes.09G157900, Manes.02G060200, Manes.15G002500, Manes.04G127700, Manes.16G094400, Manes.08G023800, Manes.04G106400, Manes.10G063000, Manes.08G004800, Manes.05G052600, Manes.03G167000, Manes.01G031200, Manes.03G078000, Manes.05G021000,
Manes.03G044500, Manes.08G020000, Manes.18G086200, Manes.01G145600, Manes.11G093100, Manes.05G068800, Manes.14G021100, Manes.01G129000, Manes.06G041500, Manes.09G090500, Manes.14G019800, Manes.07G034100, Manes.13G070300, Manes.07G125700, Manes.09G187600, Manes.02G084500, Manes.17G012100, Manes.10G131200, Manes.02G058000, Manes.S000600, Manes.11G110900, Manes.03G117400, Manes.15G113900, Manes.01G040200, Manes.01G236200,
Manes.13G025400, Manes.03G158000, Manes.15G107200, Manes.02G090000, Manes.04G102300, Manes.01G222600, Manes.11G031300, Manes.10G017100, Manes.12G077800, Manes.03G130900, Manes.01G219800, Manes.16G130400, Manes.17G039300, Manes.09G148500, Manes.08G041500, Manes.16G033600, Manes.12G041500, Manes.03G035900, Manes.11G015700, Manes.05G178300, Manes.13G150000, Manes.11G165000, Manes.14G139700, Manes.08G142100, Manes.09G131000,
Manes.11G095900, Manes.01G164200, Manes.S010100, Manes.02G214300, Manes.02G093400, Manes.01G048000, Manes.04G155100, Manes.05G120100, Manes.08G109300, Manes.08G104700, Manes.02G219800, Manes.14G026400, Manes.11G057400, Manes.04G056700, Manes.12G136400, Manes.04G084700, Manes.01G004400, Manes.03G191700, Manes.14G008300, Manes.10G039800, Manes.14G170100, Manes.15G025500, Manes.06G138100, Manes.12G156500, Manes.08G117700,
Manes.09G092400, Manes.17G106600, Manes.12G030800, Manes.03G157100, Manes.05G176900, Manes.06G063200, Manes.18G000800, Manes.18G126800, Manes.08G005800, Manes.09G156500, Manes.08G049900, Manes.07G038300, Manes.18G060400, Manes.07G000800, Manes.01G070500, Manes.14G061800, Manes.04G103500, Manes.15G089600, Manes.12G048100, Manes.02G178300, Manes.01G231600, Manes.06G043100, Manes.03G167700, Manes.12G131000, Manes.07G039100,
Manes.01G005000, Manes.01G261800, Manes.07G114900, Manes.14G090200, Manes.03G131000, Manes.11G022300, Manes.02G120700, Manes.09G067600, Manes.16G109800, Manes.17G014900, Manes.03G012200, Manes.02G045100, Manes.02G120400, Manes.12G014400, Manes.07G104400, Manes.03G099100, Manes.07G101400, Manes.03G085700, Manes.03G065400, Manes.05G057500, Manes.03G210300, Manes.11G123300, Manes.11G053600, Manes.01G058600, Manes.06G130000,
Manes.17G035100, Manes.01G189400, Manes.01G080100, Manes.03G109800, Manes.02G036400, Manes.15G098000, Manes.17G077100, Manes.07G135200, Manes.S022400, Manes.12G131100, Manes.01G017000, Manes.06G054100, Manes.12G009600, Manes.16G116400, Manes.03G108200, Manes.03G075500, Manes.03G065300, Manes.03G138100, Manes.08G082300, Manes.10G107200, Manes.16G107400, Manes.15G152500, Manes.02G193700, Manes.02G025500, Manes.15G147500,
Manes.01G251600, Manes.06G166500, Manes.07G018600, Manes.15G049500, Manes.05G059100, Manes.03G212600, Manes.03G165200, Manes.03G133800, Manes.16G040400, Manes.17G100500, Manes.08G018900, Manes.07G093400, Manes.13G081700, Manes.17G048500, Manes.16G072300, Manes.16G125600, Manes.05G207900, Manes.11G008100, Manes.01G178100, Manes.15G030500, Manes.04G025000, Manes.07G065100, Manes.12G023700, Manes.15G004200, Manes.08G059200,
Manes.16G035600, Manes.11G079100, Manes.04G002000, Manes.13G029100, Manes.12G130700, Manes.04G072100, Manes.04G146500, Manes.01G071400, Manes.16G129700, Manes.05G105600, Manes.09G111800, Manes.12G073400, Manes.02G007200, Manes.04G108800, Manes.09G106700, Manes.02G180300, Manes.12G126300, Manes.11G009400, Manes.07G069100, Manes.11G150800, Manes.17G115900, Manes.11G153300, Manes.08G015400, Manes.05G088700, Manes.13G089000,
Manes.11G062000, Manes.01G080800, Manes.06G142100, Manes.09G021900, Manes.17G019100, Manes.04G075200, Manes.10G153800, Manes.18G035500, Manes.02G053800, Manes.10G136000, Manes.11G130200, Manes.01G035000, Manes.10G047600, Manes.01G165800, Manes.11G006000, Manes.01G050000, Manes.06G071800, Manes.07G055200, Manes.04G043600, Manes.07G093900, Manes.17G035500, Manes.01G258400, Manes.15G115400, Manes.17G077900, Manes.03G086800,
Manes.12G086400, Manes.12G140800, Manes.08G123700, Manes.08G075900, Manes.09G176400, Manes.13G020000, Manes.01G150300, Manes.18G003000, Manes.07G042300, Manes.05G063000, Manes.08G147300, Manes.04G087700, Manes.05G020500, Manes.S045700, Manes.18G064400, Manes.09G144100, Manes.02G024900, Manes.17G067400, Manes.08G165800, Manes.01G154900, Manes.03G080500, Manes.01G231900, Manes.11G126700, Manes.08G106200, Manes.07G012800
